L-threonine biosynthesis in Actinomycetospora succinea

Class: Amino-acid biosynthesis. Proteins placed by automatic annotation (unreviewed entries).

Sub-pathway: L-threonine from L-aspartate
Step 1 of 5: aspartate kinase (EC 2.7.2.4). Genes: EV188_103112 (A0A4R6VGY1)
  L-aspartate + ATP = 4-phospho-L-aspartate + ADP [RHEA:23776]
Step 2 of 5: aspartate-semialdehyde dehydrogenase (EC 1.2.1.11). Genes: asd (EV188_103111, A0A4R6VH30)
  L-aspartate 4-semialdehyde + phosphate + NADP(+) = 4-phospho-L-aspartate + NADPH + H(+) [RHEA:24284]
Step 3 of 5: homoserine dehydrogenase (EC 1.1.1.3). Genes: EV188_101465 (A0A4R6VXE0)
  L-homoserine + NAD(+) = L-aspartate 4-semialdehyde + NADH + H(+) [RHEA:15757]
  L-homoserine + NADP(+) = L-aspartate 4-semialdehyde + NADPH + H(+) [RHEA:15761]
Step 4 of 5: homoserine kinase (EC 2.7.1.39). Genes: thrB (EV188_101467, A0A4R6VRL1)
  L-homoserine + ATP = O-phospho-L-homoserine + ADP + H(+) [RHEA:13985]
Step 5 of 5: threonine synthase (EC 4.2.3.1). Genes: EV188_101466 (A0A4R6VRM1)
  O-phospho-L-homoserine + H2O = L-threonine + phosphate [RHEA:10840]
